Protoporphyrin-IX biosynthesis in Lysobacter silvisoli

Class: Porphyrin-containing compound metabolism. Proteins placed by automatic annotation (unreviewed entries).

Sub-pathway: 5-aminolevulinate from L-glutamyl-tRNA(Glu)
Step 1 of 2: glutamyl-tRNA reductase (EC 1.2.1.70). Genes: hemA (DX914_00110, A0A371K159)
  (S)-4-amino-5-oxopentanoate + tRNA(Glu) + NADP(+) = L-glutamyl-tRNA(Glu) + NADPH + H(+) [RHEA:12344]
Step 2 of 2: glutamate-1-semialdehyde 2,1-aminomutase (EC 5.4.3.8). Genes: hemL (DX914_17770, A0A371JWV0)
  (S)-4-amino-5-oxopentanoate = 5-aminolevulinate [RHEA:14265]

Sub-pathway: coproporphyrinogen-III from 5-aminolevulinate
Step 1 of 4: porphobilinogen synthase (EC 4.2.1.24). Genes: DX914_15445 (A0A371JXK5)
  2 5-aminolevulinate = porphobilinogen + 2 H2O + H(+) [RHEA:24064]
Step 2 of 4: hydroxymethylbilane synthase (EC 2.5.1.61). Genes: hemC (DX914_14245, A0A371K0E6)
  4 porphobilinogen + H2O = hydroxymethylbilane + 4 NH4(+) [RHEA:13185]
Step 3 of 4: uroporphyrinogen-III synthase (EC 4.2.1.75). Genes: DX914_17285 (A0A371JYS4)
  hydroxymethylbilane = uroporphyrinogen III + H2O [RHEA:18965]
Step 4 of 4: uroporphyrinogen decarboxylase (EC 4.1.1.37). Genes: hemE (DX914_10170, A0A371K6D6)
  uroporphyrinogen III + 4 H(+) = coproporphyrinogen III + 4 CO2 [RHEA:19865]

Sub-pathway: protoporphyrinogen-IX from coproporphyrinogen-III (O2 route)
Step 1 of 1: coproporphyrinogen oxidase (EC 1.3.3.3). Genes: hemF (DX914_15220, A0A371JXG7)
  coproporphyrinogen III + O2 + 2 H(+) = protoporphyrinogen IX + 2 CO2 + 2 H2O [RHEA:18257]

Sub-pathway: protoporphyrin-IX from protoporphyrinogen-IX
Step 1 of 1. Genes: DX914_00995 (A0A371K1P1)
  protoporphyrinogen IX + 3 A = protoporphyrin IX + 3 AH2 [RHEA:62000]
